Pathway: Nicotinate and nicotinamide metabolism - Xanthomonas axonopodis Xac29-1
KEGG pathway xao00760
Organism: Xanthomonas axonopodis Xac29-1 (Prokaryotes > Bacteria > other Gammaproteobacteria > Xanthomonas)
Derived from the reference map by orthology, which does not show that the pathway is active here.
Only part of this genome's gene assignments is listed here.
Class: Metabolism > Metabolism of cofactors and vitamins

## NAD biosynthesis, aspartate => quinolinate => NAD (module M00115, partly present)
Step 1: L-Aspartate => Iminoaspartate. Reaction R00481 or R07410 or R07407.
Step 2: Iminoaspartate => Quinolinate. Reaction R04292.
Step 3: Quinolinate => Nicotinate D-ribonucleotide. Nicotinate D-ribonucleotide + Diphosphate + CO2 <=> Quinolinate + 5-Phospho-alpha-D-ribose 1-diphosphate (R03348, EC 2.4.2.19). Catalysed by nicotinate-nucleotide pyrophosphorylase (carboxylating): XAC29_13660.
Step 4: Nicotinate D-ribonucleotide <=> Deamino-NAD+. ATP + Nicotinate D-ribonucleotide <=> Diphosphate + Deamino-NAD+ (R03005, EC 2.7.7.18). Catalysed by nicotinate-nucleotide adenylyltransferase: nadD (XAC29_14165).
Step 5: Deamino-NAD+ => NAD+. ATP + Deamino-NAD+ + L-Glutamine + H2O <=> AMP + Diphosphate + NAD+ + L-Glutamate (R00257, EC 6.3.5.1). Catalysed by NAD+ synthase (glutamine-hydrolysing): XAC29_16385.

## Further reactions
* Succinate semialdehyde => Succinate. Succinate semialdehyde + NAD+ + H2O <=> Succinate + NADH + H+ (R00713, EC 1.2.1.16). Catalysed by succinate-semialdehyde dehydrogenase / glutarate-semialdehyde dehydrogenase: XAC29_12525.
* Succinate semialdehyde => Succinate. Succinate semialdehyde + NADP+ + H2O <=> Succinate + NADPH + H+ (R00714, EC 1.2.1.16, 1.2.1.79). Catalysed by succinate-semialdehyde dehydrogenase / glutarate-semialdehyde dehydrogenase: XAC29_12525.
* Nicotinate D-ribonucleotide <=> Nicotinate. Nicotinate D-ribonucleotide + Diphosphate + ADP + Orthophosphate <=> Nicotinate + 5-Phospho-alpha-D-ribose 1-diphosphate + ATP + H2O + H+ (R01724, EC 6.3.4.21). Catalysed by nicotinate phosphoribosyltransferase: XAC29_17925.
* Nicotinate D-ribonucleotide => Nicotinate D-ribonucleoside. Nicotinate D-ribonucleotide + H2O <=> Nicotinate D-ribonucleoside + Orthophosphate (R03346, EC 3.1.3.5). Catalysed by 5'-nucleotidase: XAC29_08040; 5'/3'-nucleotidase: surE (XAC29_08690).
* Deamino-NAD+ => Nicotinate D-ribonucleotide. Deamino-NAD+ + H2O <=> AMP + Nicotinate D-ribonucleotide (R03004, EC 3.6.1.22, 3.6.1.9). Catalysed by NAD+ diphosphatase: XAC29_02560; nucleoside triphosphate diphosphatase: mazG (XAC29_15590).
* NAD+ => Nicotinamide D-ribonucleotide. NAD+ + H2O <=> AMP + Nicotinamide D-ribonucleotide (R00103, EC 3.6.1.22, 3.6.1.9). Catalysed by NAD+ diphosphatase: XAC29_02560; nucleoside triphosphate diphosphatase: mazG.
* Nicotinamide D-ribonucleotide <=> NAD+. ATP + Nicotinamide D-ribonucleotide <=> Diphosphate + NAD+ (R00137, EC 2.7.7.18). Catalysed by nicotinate-nucleotide adenylyltransferase: nadD.
* NAD+ => NADP+. ATP + NAD+ <=> ADP + NADP+ (R00104, EC 2.7.1.23). Catalysed by NAD+ kinase: ppnK (XAC29_08035).
* NAD+ <=> NADP+. NADPH + NAD+ + H+ <=> NADP+ + NADH + H+ (R13176, EC 7.1.1.1). Catalysed by proton-translocating NAD(P)+ transhydrogenase subunit alpha: XAC29_04670, XAC29_04695; proton-translocating NAD(P)+ transhydrogenase subunit beta: XAC29_04700.
* Nicotinamide D-ribonucleotide <=> Nicotinamide. Nicotinamide D-ribonucleotide + Diphosphate <=> Nicotinamide + 5-Phospho-alpha-D-ribose 1-diphosphate (R01271, EC 2.4.2.12). Catalysed by nicotinamide phosphoribosyltransferase: XAC29_03430.
* Nicotinamide D-ribonucleotide => Nicotinate D-ribonucleotide. Nicotinamide D-ribonucleotide + H2O <=> Nicotinate D-ribonucleotide + Ammonia (R02322, EC 3.5.1.42). Catalysed by nicotinamide-nucleotide amidase: XAC29_08750.
* Nicotinamide D-ribonucleotide => Nicotinamide-beta-riboside. Nicotinamide D-ribonucleotide + H2O <=> Nicotinamide-beta-riboside + Orthophosphate (R02323, EC 3.1.3.5). Catalysed by 5'-nucleotidase: XAC29_08040; 5'/3'-nucleotidase: surE.
